L-isoleucine biosynthesis in Litorivivens lipolytica

Class: Amino-acid biosynthesis. Proteins placed by automatic annotation (unreviewed entries).

Sub-pathway: 2-oxobutanoate from L-threonine
Step 1 of 1: threonine ammonia-lyase (EC 4.3.1.19). Genes: ilvA (FHR99_002598, A0A7W4W6H1)
  L-threonine = 2-oxobutanoate + NH4(+) [RHEA:22108]

Sub-pathway: L-isoleucine from 2-oxobutanoate
Step 1 of 4: acetolactate synthase (EC 2.2.1.6). Genes: FHR99_003129 (A0A7W4W7S7), FHR99_003128 (A0A7W4W8K7)
  2 pyruvate + H(+) = (2S)-2-acetolactate + CO2 [RHEA:25249]
Step 2 of 4: ketol-acid reductoisomerase (NADP(+)) (EC 1.1.1.86); ketol-acid reductoisomerase [NAD(P)(+)] (EC 1.1.1.383). Genes: ilvC (FHR99_003134, A0A7W4Z8C2)
  (2R)-2,3-dihydroxy-3-methylbutanoate + NADP(+) = (2S)-2-acetolactate + NADPH + H(+) [RHEA:22068]
  (2R,3R)-2,3-dihydroxy-3-methylpentanoate + NADP(+) = (S)-2-ethyl-2-hydroxy-3-oxobutanoate + NADPH + H(+) [RHEA:13493]
Step 3 of 4: dihydroxy-acid dehydratase (EC 4.2.1.9). Genes: ilvD (FHR99_002645, A0A7W4W6H2)
  (2R,3R)-2,3-dihydroxy-3-methylpentanoate = (S)-3-methyl-2-oxopentanoate + H2O [RHEA:27694]
  (2R)-2,3-dihydroxy-3-methylbutanoate = 3-methyl-2-oxobutanoate + H2O [RHEA:24809]
Step 4 of 4: branched-chain-amino-acid transaminase (EC 2.6.1.42). Genes: ilvE (FHR99_001556, A0A7W4W4I2)
  L-leucine + 2-oxoglutarate = 4-methyl-2-oxopentanoate + L-glutamate [RHEA:18321]
  L-valine + 2-oxoglutarate = 3-methyl-2-oxobutanoate + L-glutamate [RHEA:24813]
  L-isoleucine + 2-oxoglutarate = (S)-3-methyl-2-oxopentanoate + L-glutamate [RHEA:24801]
